Fusobacterium polymorphum 43A3

Carbohydrate-active enzymes of this genome, by CAZy family (locus or protein name [GenBank protein]).
Taxonomy ID: 76857
Lineage: cellular organisms; Bacteria; Fusobacteriati; Fusobacteriota; Fusobacteriia; Fusobacteriales; Fusobacteriaceae; Fusobacterium
Glycoside Hydrolases (GH) in 6 proteins; GlycosylTransferases (GT) in 29 proteins; Carbohydrate Esterases (CE) in 3 proteins; Carbohydrate-Binding Modules (CBM) in 3 proteins

GH32
  VKN80_02945 [WRL75873.1]
GH73
  VKN80_00035 [WRL75320.1]
GH77
  VKN80_05020 (MalQ) [WRL76273.1]
GH191
  VKN80_06965 [WRL76548.1]
GT1
  VKN80_00225 [WRL75358.1]
GT2
  VKN80_06765 [WRL74328.1]
  VKN80_02895 [WRL75863.1]
  VKN80_00235 [WRL75360.1]
  VKN80_03645 [WRL76010.1]
GT4
  VKN80_02915 [WRL75867.1]
  VKN80_02920 [WRL75868.1]
  VKN80_11685 [WRL75214.1]
  VKN80_11705 [WRL75218.1]
GT4+CE4
  VKN80_02080 [WRL75705.1]
GT5
  VKN80_05045 [WRL76278.1]
GT9
  VKN80_04320 [WRL76142.1]
  VKN80_06745 [WRL74324.1]
  VKN80_02890 [WRL75862.1]
  VKN80_06755 [WRL74326.1]
  VKN80_06760 [WRL74327.1]
GT19
  VKN80_06490 (LpxB) [WRL74277.1]
GT28
  VKN80_08185 (MurG) [WRL74591.1]
GT30
  VKN80_12095 (TrmB) [WRL75293.1]
GT35
  VKN80_05025 [WRL76274.1]
GT51
  VKN80_06580 (PbpC) [WRL74295.1]
  VKN80_06840 [WRL74342.1]
GT101
  VKN80_02885 [WRL75861.1]
GT104
  VKN80_05720 (EarP) [WRL76412.1]
GT119
  VKN80_10540 [WRL75019.1]
  VKN80_04050 (RodA) [WRL76089.1]
GT121
  VKN80_02925 [WRL75869.1]
GTnc
  VKN80_11720 [WRL75221.1]
  VKN80_11715 [WRL75220.1]
CE9
  VKN80_03465 (NagA) [WRL75974.1]
CE11
  VKN80_06510 (LpxC) [WRL74281.1]
CBM48+GH13
  VKN80_05030 (GlgB) [WRL76275.1]
  VKN80_05280 [WRL76325.1]
CBM50+CBM50
  VKN80_07075 [WRL74387.1]